S-adenosylmethioninamine biosynthesis in Candidatus Methylacidithermus pantelleriae

Class: Amine and polyamine biosynthesis. Proteins placed by automatic annotation (unreviewed entries).

Sub-pathway: S-adenosylmethioninamine from S-adenosyl-L-methionine
Step 1 of 1: adenosylmethionine decarboxylase (EC 4.1.1.50). Genes: speH (MPNT_220026, A0A8J2BKV7)
  S-adenosyl-L-methionine + H(+) = S-adenosyl 3-(methylsulfanyl)propylamine + CO2 [RHEA:15981]
